(R)-pantothenate biosynthesis in Caballeronia choica

Class: Cofactor biosynthesis. Proteins placed by automatic annotation (unreviewed entries).

Sub-pathway: (R)-pantoate from 3-methyl-2-oxobutanoate
Step 1 of 2: 3-methyl-2-oxobutanoate hydroxymethyltransferase (EC 2.1.2.11). Genes: panB (AWB68_01394, A0A158G912)
  (6R)-5,10-methylene-5,6,7,8-tetrahydrofolate + 3-methyl-2-oxobutanoate + H2O = 2-dehydropantoate + (6S)-5,6,7,8-tetrahydrofolate [RHEA:11824]
Step 2 of 2: 2-dehydropantoate 2-reductase (EC 1.1.1.169). Genes: AWB68_00936 (A0A158FTA5), AWB68_02791 (A0A158IKD2), AWB68_03479 (A0A158J750), AWB68_04023 (A0A158JPE5), AWB68_04351 (A0A158JVR9), AWB68_04694 (A0A158K219)
  (R)-pantoate + NADP(+) = 2-dehydropantoate + NADPH + H(+) [RHEA:16233]

Sub-pathway: beta-alanine from L-aspartate
Step 1 of 1: aspartate 1-decarboxylase (EC 4.1.1.11). Genes: panD (AWB68_01656, A0A158H119)
  L-aspartate + H(+) = beta-alanine + CO2 [RHEA:19497]

Sub-pathway: (R)-pantothenate from (R)-pantoate and beta-alanine
Step 1 of 1: pantoate--beta-alanine ligase (AMP-forming) (EC 6.3.2.1). Genes: panC (AWB68_01657, A0A158H131)
  (R)-pantoate + beta-alanine + ATP = (R)-pantothenate + AMP + diphosphate + H(+) [RHEA:10912]
